Lactococcus lactis 1064-C11: enzymatic reactions outside pathways, EC 6.4

Source: Lactococcus_lactis_1064_C11_PGDB

Reactions:
- ATP + 2-oxoglutarate + CO2 + H2O => oxalosuccinate + ADP + phosphate + 2 H+ (EC 6.4.1.7; RXN-8457)
   enzyme: 2-oxoglutarate carboxylase small subunit, encoded by cfiB (PPHIGDPK_00555)
- ATP + acetyl-CoA + hydrogencarbonate => ADP + phosphate + malonyl-CoA + H+ (EC 6.4.1.2; ACETYL-COA-CARBOXYLTRANSFER-RXN)
   enzyme: Biotin carboxyl carrier protein of acetyl-CoA carboxylase, encoded by accB (PPHIGDPK_02024)
   enzyme: Acetyl-coenzyme A carboxylase carboxyl transferase subunit alpha, encoded by accA (PPHIGDPK_02020)
   enzyme: Acetyl-coenzyme A carboxylase carboxyl transferase subunit beta, encoded by accD (PPHIGDPK_02021)
